Pentose phosphate pathway in Nocardia cyriacigeorgica GUH-2

Class: Carbohydrate degradation. Proteins placed by automatic annotation (unreviewed entries).

Sub-pathway: D-glyceraldehyde 3-phosphate and beta-D-fructose 6-phosphate from D-ribose 5-phosphate and D-xylulose 5-phosphate (non-oxidative stage)
Step 2 of 3: transaldolase (EC 2.2.1.2). Genes: tal (NOCYR_3443, H6R0D9)
  D-sedoheptulose 7-phosphate + D-glyceraldehyde 3-phosphate = D-erythrose 4-phosphate + beta-D-fructose 6-phosphate [RHEA:17053]

Sub-pathway: D-ribulose 5-phosphate from D-glucose 6-phosphate (oxidative stage)
Step 1 of 3: glucose-6-phosphate dehydrogenase (NADP(+)) (EC 1.1.1.49); glucose-6-phosphate dehydrogenase [NAD(P)(+)] (EC 1.1.1.363). Genes: zwf (NOCYR_3444, H6R0E0)
  D-glucose 6-phosphate + NADP(+) = 6-phospho-D-glucono-1,5-lactone + NADPH + H(+) [RHEA:15841]
Step 2 of 3: 6-phosphogluconolactonase (EC 3.1.1.31). Genes: pgl (NOCYR_3446, H6R0E2)
  6-phospho-D-glucono-1,5-lactone + H2O = 6-phospho-D-gluconate + H(+) [RHEA:12556]
Step 3 of 3: phosphogluconate dehydrogenase (NADP(+)-dependent, decarboxylating) (EC 1.1.1.44). Genes: NOCYR_3052 (H6RBH9)
  6-phospho-D-gluconate + NADP(+) = D-ribulose 5-phosphate + CO2 + NADPH [RHEA:10116]
